Organism: Vreelandella zhuhanensis. Proteins placed by automatic annotation (unreviewed entries).

Member: starch synthase (EC 2.4.1.21). Genes: glgA (GPM19_11525, A0A7X3H1I2)
  [(1->4)-alpha-D-glucosyl](n) + ADP-alpha-D-glucose = [(1->4)-alpha-D-glucosyl](n+1) + ADP + H(+) [RHEA:18189]
Other members. Genes: glgB (GPM19_11485, A0A7X3KSB1)

Pathway: glycogen biosynthesis (glycan biosynthesis) in Vreelandella zhuhanensis.
